Tyrosine metabolism - Rickettsia africae
KEGG pathway raf00350
Organism: Rickettsia africae (Prokaryotes > Bacteria > Alphaproteobacteria > Rickettsia)
Genes are placed on KEGG's reference pathway by orthology. The organism may not use every step.
Class: Metabolism > Amino acid metabolism

[Reactions]
* L-Tyrosine <=> 3-(4-Hydroxyphenyl)pyruvate. L-Tyrosine + 2-Oxoglutarate <=> 3-(4-Hydroxyphenyl)pyruvate + L-Glutamate (R00734, EC 2.6.1.1). Catalysed by aspartate aminotransferase: aatA (RAF_ORF0112).
* Succinate semialdehyde => Succinate. Succinate semialdehyde + NAD+ + H2O <=> Succinate + NADH + H+ (R00713, EC 1.2.1.16). Catalysed by succinate-semialdehyde dehydrogenase / glutarate-semialdehyde dehydrogenase: gabD (RAF_ORF0578).
* Succinate semialdehyde => Succinate. Succinate semialdehyde + NADP+ + H2O <=> Succinate + NADPH + H+ (R00714, EC 1.2.1.16, 1.2.1.79). Catalysed by succinate-semialdehyde dehydrogenase / glutarate-semialdehyde dehydrogenase: gabD.
